XMP biosynthesis via salvage pathway in Weissella halotolerans DSM 20190

Class: Purine metabolism. Proteins placed by automatic annotation (unreviewed entries).

Sub-pathway: XMP from xanthine
Step 1 of 1: xanthine phosphoribosyltransferase (EC 2.4.2.22). Genes: xpt (IV68_GL001070, A0A0R2FS49)
  XMP + diphosphate = xanthine + 5-phospho-alpha-D-ribose 1-diphosphate [RHEA:10800]
